A KEGG organism pathway
Organism: Phascolarctos cinereus (koala) (Eukaryotes > Animals > Mammals > other Metatheria) (part 1 of 2)
Derived from the reference map by orthology, which does not show that the pathway is active here.

[Interactions and regulation (reference wiring, genes placed by orthology)]
* Key: -> activation, -| inhibition, => induced expression, =| repressed expression, --- binding, -+- dissociation, ..> indirect effect, -/- lost interaction, ... state change.
* OR13G1 group (OR13G1, OR5C1, OR51G2, OR51D1, OR1I1, OR6Q1, OR8U3, OR52B2, OR52W1, OR56B4, OR10V1, OR10Q1, OR5A1, OR6Y1, OR6K6, OR6N1, OR6P1, OR10X1, OR10Z1, OR12D2, OR11A1, OR10C1, OR2AE1, OR10A7, OR4Q3, OR6S1, OR8D4, OR4D5, OR10G6, OR6X1, OR6M1, OR10S1, OR4K13, OR4K1, OR1F1, OR6B1, OR4K14, OR8A1, OR4E1, OR4E2, 110192689 [OLFR], 110193222 [OLFR], 110193223 [OLFR], 110193224 [OLFR], 110193225 [OLFR], 110193242 [OLFR], 110193244 [OLFR], 110193245 [OLFR], 110193246 [OLFR], 110193247 [OLFR], 110193248 [OLFR], 110193249 [OLFR], 110193250 [OLFR], 110193251 [OLFR], 110193252 [OLFR], 110193253 [OLFR], 110193254 [OLFR], 110193255 [OLFR], 110193256 [OLFR], 110193257 [OLFR], 110193258 [OLFR], 110193259 [OLFR], 110193365 [OLFR], 110194055 [OLFR], 110194215 [OLFR], 110194217 [OLFR], 110194219 [OLFR], 110194220 [OLFR], 110194221 [OLFR], 110194223 [OLFR], 110194224 [OLFR], 110194225 [OLFR], 110194226 [OLFR], 110194227 [OLFR], 110194228 [OLFR], 110194231 [OLFR], 110194301 [OLFR], 110194302 [OLFR], 110194372 [OLFR], 110194393 [OLFR], 110194401 [OLFR], 110194413 [OLFR], 110194449 [OLFR], 110194462 [OLFR], 110194743 [OLFR], 110194944 [OLFR], 110194949 [OLFR], 110194964 [OLFR], 110194966 [OLFR], 110194967 [OLFR], 110194968 [OLFR], 110194969 [OLFR], 110194970 [OLFR], 110194975 [OLFR], 110194976 [OLFR], 110194977 [OLFR], 110194995 [OLFR], 110195012 [OLFR], 110195013 [OLFR], 110195014 [OLFR], 110195017 [OLFR], 110195020 [OLFR], 110195021 [OLFR], 110195026 [OLFR], 110195027 [OLFR], 110195037 [OLFR], 110195038 [OLFR], 110195044 [OLFR], 110195046 [OLFR], 110195047 [OLFR], 110195048 [OLFR], 110195051 [OLFR], 110195052 [OLFR], 110195053 [OLFR], 110195055 [OLFR], 110195057 [OLFR], 110195059 [OLFR], 110195060 [OLFR], 110195065 [OLFR], 110195066 [OLFR], 110195069 [OLFR], 110195074 [OLFR], 110195076 [OLFR], 110195077 [OLFR], 110195078 [OLFR], 110195079 [OLFR], 110195081 [OLFR], 110195082 [OLFR], 110195083 [OLFR], 110195085 [OLFR], 110195086 [OLFR], 110195087 [OLFR], 110195088 [OLFR], 110195089 [OLFR], 110195091 [OLFR], 110195092 [OLFR], 110195094 [OLFR], 110195095 [OLFR], 110195097 [OLFR], 110195098 [OLFR], 110195100 [OLFR], 110195105 [OLFR], 110195106 [OLFR], 110195108 [OLFR], 110195109 [OLFR], 110195111 [OLFR], 110195113 [OLFR], 110195115 [OLFR], 110195116 [OLFR], 110195117 [OLFR], 110195121 [OLFR], 110195122 [OLFR], 110195126 [OLFR], 110195127 [OLFR], 110195130 [OLFR], 110195131 [OLFR], 110195132 [OLFR], 110195133 [OLFR], 110195136 [OLFR], 110195137 [OLFR], 110195138 [OLFR], 110195141 [OLFR], 110195142 [OLFR], 110195144 [OLFR], 110195145 [OLFR], 110195146 [OLFR], 110195156 [OLFR], 110195164 [OLFR], 110195166 [OLFR], 110195170 [OLFR], 110195171 [OLFR], 110195174 [OLFR], 110195175 [OLFR], 110195177 [OLFR], 110195178 [OLFR], 110195179 [OLFR], 110195180 [OLFR], 110195181 [OLFR], 110195184 [OLFR], 110195185 [OLFR], 110195186 [OLFR], 110195187 [OLFR], 110195191 [OLFR], 110195192 [OLFR], 110195194 [OLFR], 110195197 [OLFR], 110195198 [OLFR], 110195199 [OLFR], 110195200 [OLFR], 110195203 [OLFR], 110195215 [OLFR], 110195217 [OLFR], 110195218 [OLFR], 110195219 [OLFR], 110195220 [OLFR], 110195221 [OLFR], 110195222 [OLFR], 110195223 [OLFR], 110195224 [OLFR], 110195233 [OLFR], 110195234 [OLFR], 110195235 [OLFR], 110195236 [OLFR], 110195243 [OLFR], 110195244 [OLFR], 110195245 [OLFR], 110195251 [OLFR], 110195254 [OLFR], 110195256 [OLFR], 110195257 [OLFR], 110195258 [OLFR], 110195260 [OLFR], 110195261 [OLFR], 110195262 [OLFR], 110195263 [OLFR], 110195264 [OLFR], 110195266 [OLFR], 110195267 [OLFR], 110195268 [OLFR], 110195269 [OLFR], 110195270 [OLFR], 110195503 [OLFR], 110196152 [OLFR], 110196153 [OLFR], 110196154 [OLFR], 110196155 [OLFR], 110196156 [OLFR], 110196165 [OLFR], 110196167 [OLFR], 110196168 [OLFR], 110196169 [OLFR], 110196170 [OLFR], 110196171 [OLFR], 110196193 [OLFR], 110196209 [OLFR], 110196225 [OLFR], 110196249 [OLFR], 110196250 [OLFR], 110196255 [OLFR], 110196261 [OLFR], 110196513 [OLFR], 110196552 [OLFR], 110196553 [OLFR], 110196554 [OLFR], 110196555 [OLFR], 110196556 [OLFR], 110197488 [OLFR], 110197841 [OLFR], 110198226 [OLFR], 110198878 [OLFR], 110199290 [OLFR], 110199464 [OLFR], 110199465 [OLFR], 110199466 [OLFR], 110199467 [OLFR], 110199470 [OLFR], 110199471 [OLFR], 110199472 [OLFR], 110199473 [OLFR], 110199480 [OLFR], 110199485 [OLFR], 110199487 [OLFR], 110199488 [OLFR], 110199489 [OLFR], 110199490 [OLFR], 110199492 [OLFR], 110199493 [OLFR], 110199494 [OLFR], 110199495 [OLFR], 110199496 [OLFR], 110199499 [OLFR], 110199501 [OLFR], 110199504 [OLFR], 110199506 [OLFR], 110199515 [OLFR], 110199516 [OLFR], 110199517 [OLFR], 110199519 [OLFR], 110199521 [OLFR], 110199522 [OLFR], 110199523 [OLFR], 110199524 [OLFR], 110199526 [OLFR], 110199527 [OLFR], 110199530 [OLFR], 110199531 [OLFR], 110199533 [OLFR], 110199534 [OLFR], 110199535 [OLFR], 110199536 [OLFR], 110199537 [OLFR], 110199538 [OLFR], 110199539 [OLFR], 110199540 [OLFR], 110199541 [OLFR], 110199543 [OLFR], 110199544 [OLFR], 110199545 [OLFR], 110199550 [OLFR], 110199554 [OLFR], 110199555 [OLFR], 110199556 [OLFR], 110199557 [OLFR], 110199558 [OLFR], 110199559 [OLFR], 110199560 [OLFR], 110199561 [OLFR], 110199562 [OLFR], 110199563 [OLFR], 110199564 [OLFR], 110199566 [OLFR], 110199567 [OLFR], 110199568 [OLFR], 110199569 [OLFR], 110199570 [OLFR], 110199571 [OLFR], 110199572 [OLFR], 110199573 [OLFR], 110199575 [OLFR], 110199576 [OLFR], 110199577 [OLFR], 110199579 [OLFR], 110199580 [OLFR], 110199581 [OLFR], 110199583 [OLFR], 110199586 [OLFR], 110199588 [OLFR], 110199592 [OLFR], 110199594 [OLFR], 110199595 [OLFR], 110199596 [OLFR], 110199597 [OLFR], 110199598 [OLFR], 110199600 [OLFR], 110199601 [OLFR], 110199602 [OLFR], 110199603 [OLFR], 110199604 [OLFR], 110199605 [OLFR], 110199611 [OLFR], 110199613 [OLFR], 110199614 [OLFR], 110199615 [OLFR], 110199617 [OLFR], 110199619 [OLFR], 110199620 [OLFR], 110199622 [OLFR], 110199624 [OLFR], 110199625 [OLFR], 110199626 [OLFR], 110199628 [OLFR], 110199630 [OLFR], 110199635 [OLFR], 110199636 [OLFR], 110199637 [OLFR], 110199639 [OLFR], 110199640 [OLFR], 110199641 [OLFR], 110199642 [OLFR], 110199643 [OLFR], 110199644 [OLFR], 110199646 [OLFR], 110199649 [OLFR], 110199650 [OLFR], 110199651 [OLFR], 110199652 [OLFR], 110199653 [OLFR], 110199654 [OLFR], 110199655 [OLFR], 110199657 [OLFR], 110199661 [OLFR], 110199662 [OLFR], 110199666 [OLFR], 110199667 [OLFR], 110199668 [OLFR], 110199669 [OLFR], 110199671 [OLFR], 110199672 [OLFR], 110199673 [OLFR], 110199674 [OLFR], 110199676 [OLFR], 110199677 [OLFR], 110199679 [OLFR], 110199680 [OLFR], 110199681 [OLFR], 110199682 [OLFR], 110199683 [OLFR], 110199684 [OLFR], 110199685 [OLFR], 110199686 [OLFR], 110199690 [OLFR], 110199691 [OLFR], 110199699 [OLFR], 110199781 [OLFR], 110200266 [OLFR], 110200267 [OLFR], 110200269 [OLFR], 110200270 [OLFR], 110200271 [OLFR], 110200275 [OLFR], 110200277 [OLFR], 110200279 [OLFR], 110200282 [OLFR], 110200285 [OLFR], 110200302 [OLFR], 110200372 [OLFR], 110200373 [OLFR], 110200474 [OLFR], 110200475 [OLFR], 110200477 [OLFR], 110200490 [OLFR], 110200498 [OLFR], 110200500 [OLFR], 110200503 [OLFR], 110200506 [OLFR], 110200508 [OLFR], 110200509 [OLFR], 110200511 [OLFR], 110200512 [OLFR], 110200514 [OLFR], 110200529 [OLFR], 110200531 [OLFR], 110200532 [OLFR], 110200533 [OLFR], 110200534 [OLFR], 110200539 [OLFR], 110200541 [OLFR], 110200543 [OLFR], 110200548 [OLFR], 110200550 [OLFR], 110200552 [OLFR], 110200555 [OLFR], 110200558 [OLFR], 110200563 [OLFR], 110200564 [OLFR], 110200565 [OLFR], 110200566 [OLFR], 110200567 [OLFR], 110200568 [OLFR], 110200570 [OLFR], 110200571 [OLFR], 110200572 [OLFR], 110200573 [OLFR], 110200574 [OLFR], 110200575 [OLFR], 110200582 [OLFR], 110200584 [OLFR], 110200587 [OLFR], 110200589 [OLFR], 110200590 [OLFR], 110200592 [OLFR], 110200670 [OLFR], 110200696 [OLFR], 110200697 [OLFR], 110200700 [OLFR], 110200702 [OLFR], 110200704 [OLFR], 110200713 [OLFR], 110200714 [OLFR], 110200715 [OLFR], 110200724 [OLFR], 110200725 [OLFR], 110200740 [OLFR], 110200741 [OLFR], 110200742 [OLFR], 110200746 [OLFR], 110200748 [OLFR], 110200756 [OLFR], 110200757 [OLFR], 110200758 [OLFR], 110200759 [OLFR], 110200760 [OLFR], 110200762 [OLFR], 110200763 [OLFR], 110200765 [OLFR], 110200766 [OLFR], 110200769 [OLFR], 110200772 [OLFR], 110200774 [OLFR], 110200775 [OLFR], 110200777 [OLFR], 110200779 [OLFR], 110200780 [OLFR], 110200781 [OLFR], 110200789 [OLFR], 110200795 [OLFR], 110201069 [OLFR], 110201644 [OLFR], 110201726 [OLFR], 110201825 [OLFR], 110201827 [OLFR], 110201828 [OLFR], 110201830 [OLFR], 110201831 [OLFR], 110201832 [OLFR], 110201838 [OLFR], 110201839 [OLFR], 110201840 [OLFR], 110201851 [OLFR], 110201854 [OLFR], 110201858 [OLFR], 110201861 [OLFR], 110201869 [OLFR], 110201878 [OLFR], 110201884 [OLFR], 110201885 [OLFR], 110201886 [OLFR], 110201888 [OLFR], 110201996 [OLFR], 110201998 [OLFR], 110201999 [OLFR], 110202011 [OLFR], 110202015 [OLFR], 110202061 [OLFR], 110202422 [OLFR], 110202491 [OLFR], 110202602 [OLFR], 110202603 [OLFR], 110202604 [OLFR], 110202611 [OLFR], 110202613 [OLFR], 110202614 [OLFR], 110202617 [OLFR], 110202618 [OLFR], 110202619 [OLFR], 110202620 [OLFR], 110202621 [OLFR], 110202625 [OLFR], 110202628 [OLFR], 110202629 [OLFR], 110202630 [OLFR], 110202631 [OLFR], 110202633 [OLFR], 110202634 [OLFR], 110202636 [OLFR], 110202640 [OLFR], 110202643 [OLFR], 110202645 [OLFR], 110202646 [OLFR], 110202649 [OLFR], 110202652 [OLFR], 110202822 [OLFR], 110203004 [OLFR], 110203007 [OLFR], 110203010 [OLFR], 110203012 [OLFR], 110203017 [OLFR], 110203018 [OLFR], 110203022 [OLFR], 110203023 [OLFR], 110203024 [OLFR], 110203025 [OLFR], 110203026 [OLFR], 110203028 [OLFR], 110203029 [OLFR], 110203030 [OLFR], 110203031 [OLFR], 110203041 [OLFR], 110203119 [OLFR], 110203715 [OLFR], 110203847 [OLFR], 110204297 [OLFR], 110204325 [OLFR], 110204326 [OLFR], 110204457 [OLFR], 110204458 [OLFR], 110204534 [OLFR], 110204723 [OLFR], 110204751 [OLFR], 110204810 [OLFR], 110204880 [OLFR], 110204888 [OLFR], 110204936 [OLFR], 110204998 [OLFR], 110205083 [OLFR], 110205160 [OLFR], 110205205 [OLFR], 110205264 [OLFR], 110205494 [OLFR], 110205980 [OLFR], 110205981 [OLFR], 110206016 [OLFR], 110206067 [OLFR], 110206102 [OLFR], 110206128 [OLFR], 110206182 [OLFR], 110206551 [OLFR], 110206560 [OLFR], 110206563 [OLFR], 110206573 [OLFR], 110206640 [OLFR], 110206648 [OLFR], 110206810 [OLFR], 110206831 [OLFR], 110207067 [OLFR], 110207068 [OLFR], 110207069 [OLFR], 110207071 [OLFR], 110207072 [OLFR], 110207073 [OLFR], 110207074 [OLFR], 110207075 [OLFR], 110207076 [OLFR], 110207077 [OLFR], 110207079 [OLFR], 110207108 [OLFR], 110207111 [OLFR], 110207113 [OLFR], 110207115 [OLFR], 110207116 [OLFR], 110207119 [OLFR], 110207123 [OLFR], 110207128 [OLFR], 110207129 [OLFR], 110207130 [OLFR], 110207133 [OLFR], 110207135 [OLFR], 110207137 [OLFR], 110207142 [OLFR], 110207143 [OLFR], 110207283 [OLFR], 110207284 [OLFR], 110207285 [OLFR], 110207328 [OLFR], 110207329 [OLFR], 110207330 [OLFR], 110207331 [OLFR], 110207335 [OLFR], 110207336 [OLFR], 110207340 [OLFR], 110207341 [OLFR], 110207344 [OLFR], 110207385 [OLFR], 110207387 [OLFR], 110207388 [OLFR], 110209972 [OLFR], 110210127 [OLFR], 110210189 [OLFR], 110210284 [OLFR], 110210414 [OLFR], 110210570 [OLFR], 110210573 [OLFR], 110210574 [OLFR], 110210684 [OLFR], 110210721 [OLFR], 110210854 [OLFR], 110210892 [OLFR], 110210893 [OLFR], 110211071 [OLFR], 110211072 [OLFR], 110211082 [OLFR], 110211083 [OLFR], 110211085 [OLFR], 110211087 [OLFR], 110211088 [OLFR], 110211100 [OLFR], 110211101 [OLFR], 110211103 [OLFR], 110211104 [OLFR], 110211107 [OLFR], 110211114 [OLFR], 110211124 [OLFR], 110211125 [OLFR], 110211849 [OLFR], 110211873 [OLFR], 110211904 [OLFR], 110212665 [OLFR], 110212666 [OLFR], 110212667 [OLFR], 110212669 [OLFR], 110212670 [OLFR], 110212700 [OLFR], 110212702 [OLFR], 110212719 [OLFR], 110213957 [OLFR], 110213962 [OLFR], 110213963 [OLFR], 110213965 [OLFR], 110213970 [OLFR], 110213971 [OLFR], 110213972 [OLFR], 110213989 [OLFR], 110214044 [OLFR], 110214057 [OLFR], 110214067 [OLFR], 110214068 [OLFR], 110214496 [OLFR], 110214499 [OLFR], 110214505 [OLFR], 110214568 [OLFR], 110214573 [OLFR], 110214574 [OLFR], 110214577 [OLFR], 110214581 [OLFR], 110214584 [OLFR], 110214587 [OLFR], 110214588 [OLFR], 110214592 [OLFR], 110214594 [OLFR], 110214597 [OLFR], 110214607 [OLFR], 110214608 [OLFR], 110214613 [OLFR], 110214616 [OLFR], 110214632 [OLFR], 110214662 [OLFR], 110215179 [OLFR], 110215797 [OLFR], 110216174 [OLFR], 110216175 [OLFR], 110216176 [OLFR], 110216177 [OLFR], 110216178 [OLFR], 110216179 [OLFR], 110216202 [OLFR], 110216204 [OLFR], 110216205 [OLFR], 110216209 [OLFR], 110216212 [OLFR], 110216213 [OLFR], 110216218 [OLFR], 110216234 [OLFR], 110216239 [OLFR], 110216275 [OLFR], 110216276 [OLFR], 110216277 [OLFR], 110216285 [OLFR], 110216330 [OLFR], 110216338 [OLFR], 110216342 [OLFR], 110216346 [OLFR], 110216471 [OLFR], 110216492 [OLFR], 110216591 [OLFR], 110216599 [OLFR], 110216600 [OLFR], 110216617 [OLFR], 110216717 [OLFR], 110216772 [OLFR], 110216885 [OLFR], 110216892 [OLFR], 110217262 [OLFR], 110217951 [OLFR], 110217952 [OLFR], 110218062 [OLFR], 110218063 [OLFR], 110218064 [OLFR], 110218073 [OLFR], 110218074 [OLFR], 110218079 [OLFR], 110218082 [OLFR], 110218089 [OLFR], 110218092 [OLFR], 110218093 [OLFR], 110218099 [OLFR], 110218100 [OLFR], 110218104 [OLFR], 110218105 [OLFR], 110218107 [OLFR], 110218108 [OLFR], 110218111 [OLFR], 110218114 [OLFR], 110218116 [OLFR], 110218117 [OLFR], 110218126 [OLFR], 110218129 [OLFR], 110218158 [OLFR], 110218160 [OLFR], 110218680 [OLFR], 110218928 [OLFR], 110218929 [OLFR], 110218958 [OLFR], 110219796 [OLFR], 110219797 [OLFR], 110219798 [OLFR], 110219813 [OLFR], 110219830 [OLFR], 110219831 [OLFR], 110219832 [OLFR], 110219838 [OLFR], 110219839 [OLFR], 110219840 [OLFR], 110220039 [OLFR], 110220040 [OLFR], 110220041 [OLFR], 110220042 [OLFR], 110220043 [OLFR], 110220045 [OLFR], 110220210 [OLFR], 110220211 [OLFR], 110220212 [OLFR], 110220213 [OLFR], 110220218 [OLFR], 110220228 [OLFR], 110220229 [OLFR], 110220519 [OLFR], 110220658 [OLFR], 110221022 [OLFR], 110221024 [OLFR], 110221025 [OLFR], 110221027 [OLFR], 110221028 [OLFR], 110221055 [OLFR], 110221056 [OLFR], 110221057 [OLFR], 110221075 [OLFR], 110221076 [OLFR], 110221078 [OLFR], 110221079 [OLFR], 110221082 [OLFR], 110221083 [OLFR], 110222582 [OLFR], 110222707 [OLFR], 110223292 [OLFR], 110223394 [OLFR], 110223444 [OLFR], 110223961 [OLFR], 110223962 [OLFR], 110223964 [OLFR], 110223965 [OLFR], 110223993 [OLFR], 110223996 [OLFR], 110223997 [OLFR], 110224021 [OLFR], 110224022 [OLFR], 110224023 [OLFR], 110224024 [OLFR]) -> GNAL group (GNAL, GNB1, GNG7, GNG13)
* GNAL group -> ADCY3
* ADCY3 -> 3',5'-Cyclic AMP
* 3',5'-Cyclic AMP -> CNGA2/CNGA4/CNGB1
* Calcium cation -> ANO2
* Calcium cation -> NCALD (binding/association)
* NCALD -> GUCY2D/LOC110210716
* GUCY2D/LOC110210716 -> 3',5'-Cyclic GMP
* 3',5'-Cyclic GMP -> PRKG1/PRKG2; CNGA3
* GRK2/GRK3 -| OR13G1 group (phosphorylation)
* 3',5'-Cyclic AMP -> PRKACB/PRKACA/110199822 [PKA]
* PRKACB/PRKACA/110199822 [PKA] -| OR13G1 group (phosphorylation)
* ARRB2/ARRB1 -| OR13G1 group (phosphorylation)
* RGS2 -| ADCY3
* 3',5'-Cyclic GMP -> PDE2A
* Calcium cation -> CALML6 group (CALML6, CALM3, CALML4, CALM1, CALM2, 110199039 [CALM]) (binding/association)
* CALML6 group -| CNGA2/CNGA4/CNGB1
* CALML6 group -> CAMK2A group (CAMK2A, CAMK2B, CAMK2D, CAMK2G); PDE1B/PDE1C/PDE1A
* CAMK2A group -| ADCY3 (phosphorylation)

[Genes]
* GRK2 (110195409): beta-adrenergic receptor kinase 1 [K00910; EC 2.7.11.15]
* GRK3 (110215258): beta-adrenergic receptor kinase 2 isoform X1 [K00910; EC 2.7.11.15]
* CALML6 (110197786): calmodulin-like protein 6 [K02183]
* 110199039: calmodulin-A-like [K02183]
* CALM3 (110202401): calmodulin isoform X1 [K02183]
* CALML4 (110205749): calmodulin-like protein 4 isoform X1 [K02183]
* CALM1 (110217739): calmodulin [K02183]
* CALM2 (110218482): calmodulin [K02183]
* 110192689: olfactory receptor 4F6-like [K04257]
* 110193222: olfactory receptor 1N1-like [K04257]
* 110193223: LOW QUALITY PROTEIN: olfactory receptor 1D2-like [K04257]
* 110193224: olfactory receptor 1G1-like isoform X1 [K04257]
* 110193225: olfactory receptor 1361-like [K04257]
* 110193242: LOW QUALITY PROTEIN: olfactory receptor-like protein DTMT [K04257]
* 110193244: LOW QUALITY PROTEIN: olfactory receptor-like protein DTMT [K04257]
* 110193245: olfactory receptor 1361-like [K04257]
* 110193246: olfactory receptor 1361-like [K04257]
* 110193247: LOW QUALITY PROTEIN: olfactory receptor 1361-like [K04257]
* 110193248: olfactory receptor 1019-like [K04257]
* 110193249: olfactory receptor 5I1-like [K04257]
* 110193250: LOW QUALITY PROTEIN: olfactory receptor 2D3-like [K04257]
* 110193251: olfactory receptor 1030-like [K04257]
* 110193252: olfactory receptor 1N1-like [K04257]
* 110193253: olfactory receptor 2F1-like [K04257]
* 110193254: olfactory receptor 1019-like [K04257]
* 110193255: olfactory receptor 2T2-like [K04257]
* 110193256: olfactory receptor 1361-like [K04257]
* 110193257: olfactory receptor 1361-like [K04257]
* 110193258: olfactory receptor 1361-like [K04257]
* 110193259: olfactory receptor 1N1-like [K04257]
* 110193365: olfactory receptor 4F6-like [K04257]
* 110194055: LOW QUALITY PROTEIN: olfactory receptor 4K14-like [K04257]
* 110194215: olfactory receptor 2Z1-like [K04257]
* 110194217: olfactory receptor 2T29-like [K04257]
* 110194219: olfactory receptor 2T29-like [K04257]
* 110194220: LOW QUALITY PROTEIN: olfactory receptor 2T29-like [K04257]
* 110194221: olfactory receptor 2T2-like [K04257]
* 110194223: LOW QUALITY PROTEIN: olfactory receptor 2T29-like [K04257]
* 110194224: olfactory receptor 2T11 [K04257]
* 110194225: LOW QUALITY PROTEIN: olfactory receptor 11L1-like [K04257]
* 110194226: olfactory receptor 6M1-like [K04257]
* 110194227: olfactory receptor 6F1-like [K04257]
* 110194228: olfactory receptor 2C3-like [K04257]
* 110194231: putative olfactory receptor 2W6 [K04257]
* 110194301: LOW QUALITY PROTEIN: olfactory receptor 2T1-like [K04257]
* 110194302: olfactory receptor 2T27 [K04257]
* 110194372: olfactory receptor 10G2-like [K04257]
* 110194393: olfactory receptor 2T29-like [K04257]
* 110194401: olfactory receptor 2W3-like [K04257]
* 110194413: olfactory receptor 2T6-like [K04257]
* OR13G1 (110194430): LOW QUALITY PROTEIN: olfactory receptor 13G1-like [K04257]
* 110194449: putative olfactory receptor 2W6 [K04257]
* 110194462: olfactory receptor 2B11-like [K04257]
* 110194743: olfactory receptor 4K14-like [K04257]
* OR5C1 (110194936): LOW QUALITY PROTEIN: olfactory receptor 5C1 [K04257]
* 110194944: LOW QUALITY PROTEIN: olfactory receptor 1K1-like [K04257]
* 110194949: olfactory receptor 1N2-like [K04257]
* 110194964: olfactory receptor 1G1-like [K04257]
* 110194966: olfactory receptor 1L6-like [K04257]
* 110194967: olfactory receptor 1L6-like [K04257]
* 110194968: LOW QUALITY PROTEIN: olfactory receptor 1361-like [K04257]
* 110194969: olfactory receptor 1Q1-like [K04257]
* 110194970: olfactory receptor 1J4-like [K04257]
* 110194975: LOW QUALITY PROTEIN: olfactory receptor 1B1-like [K04257]
* 110194976: olfactory receptor 1B1-like [K04257]
* 110194977: olfactory receptor 1L1-like [K04257]
* 110194995: olfactory receptor 1N2-like [K04257]
* 110195012: putative olfactory receptor 52P1 [K04257]
* 110195013: olfactory receptor 52D1-like [K04257]
* 110195014: LOW QUALITY PROTEIN: olfactory receptor 51L1-like [K04257]
* 110195017: olfactory receptor 52Z1-like [K04257]
* 110195020: olfactory receptor 51G2-like [K04257]
* 110195021: olfactory receptor 52B2-like [K04257]
* 110195026: olfactory receptor 52K2-like [K04257]
* 110195027: olfactory receptor 52I1-like [K04257]
* 110195037: olfactory receptor 52M1-like [K04257]
* 110195038: LOW QUALITY PROTEIN: olfactory receptor 52M1-like [K04257]
* 110195044: LOW QUALITY PROTEIN: olfactory receptor 52B6-like [K04257]
* 110195046: LOW QUALITY PROTEIN: olfactory receptor 52B2-like [K04257]
* 110195047: olfactory receptor 52Z1-like [K04257]
* 110195048: olfactory receptor 52B2-like [K04257]
* 110195051: LOW QUALITY PROTEIN: olfactory receptor 52B2-like [K04257]
* 110195052: olfactory receptor 51I2-like [K04257]
* 110195053: olfactory receptor 51I2-like [K04257]
* 110195055: LOW QUALITY PROTEIN: olfactory receptor 51I2-like [K04257]
* 110195057: LOW QUALITY PROTEIN: olfactory receptor 51I2-like [K04257]
* 110195059: olfactory receptor 51I2-like [K04257]
* 110195060: olfactory receptor 51I2-like [K04257]
* 110195065: olfactory receptor 51M1-like [K04257]
* 110195066: olfactory receptor 51B6-like [K04257]
* 110195069: olfactory receptor 51V1-like [K04257]
* 110195074: LOW QUALITY PROTEIN: olfactory receptor 51G2-like [K04257]
* 110195076: olfactory receptor 51L1-like [K04257]
* 110195077: olfactory receptor 51L1-like [K04257]
* 110195078: olfactory receptor 51L1-like [K04257]
* 110195079: olfactory receptor 52D1-like [K04257]
* 110195081: LOW QUALITY PROTEIN: olfactory receptor 51L1-like [K04257]
* 110195082: olfactory receptor 51L1-like [K04257]
* 110195083: olfactory receptor 51G2-like [K04257]
* 110195085: olfactory receptor 51I1-like [K04257]
* 110195086: LOW QUALITY PROTEIN: olfactory receptor 51I2-like [K04257]
* 110195087: olfactory receptor 51I2-like [K04257]
* 110195088: olfactory receptor 51I1-like [K04257]
* 110195089: olfactory receptor 51G2-like [K04257]
* 110195091: olfactory receptor 52K2-like [K04257]
* 110195092: LOW QUALITY PROTEIN: olfactory receptor 52E4-like [K04257]
* 110195094: olfactory receptor 52K2-like [K04257]
* 110195095: olfactory receptor 52A1-like [K04257]
* 110195097: LOW QUALITY PROTEIN: olfactory receptor 52A1-like [K04257]
* 110195098: olfactory receptor 52D1-like [K04257]
* 110195100: LOW QUALITY PROTEIN: olfactory receptor 51G2-like [K04257]
* 110195105: olfactory receptor 52E2-like [K04257]
* 110195106: olfactory receptor 52J3-like [K04257]
* 110195108: LOW QUALITY PROTEIN: olfactory receptor 51G2-like [K04257]
* 110195109: olfactory receptor 51A7-like [K04257]
* 110195111: olfactory receptor 51G1 [K04257]
* OR51G2 (110195112): olfactory receptor 51G2 [K04257]
* 110195113: LOW QUALITY PROTEIN: olfactory receptor 51T1-like [K04257]
* 110195115: olfactory receptor 51H1-like [K04257]
* 110195116: olfactory receptor 51H1-like [K04257]
* 110195117: olfactory receptor 51H1-like [K04257]
* 110195121: olfactory receptor 52A1-like [K04257]
* 110195122: olfactory receptor 52A1-like [K04257]
* 110195126: olfactory receptor 51F2-like [K04257]
* 110195127: olfactory receptor 51F1-like [K04257]
* 110195130: olfactory receptor 51F2-like [K04257]
* 110195131: LOW QUALITY PROTEIN: olfactory receptor 51I2-like [K04257]
* 110195132: olfactory receptor 51L1-like [K04257]
* 110195133: olfactory receptor 51E1 [K04257]
* OR51D1 (110195134): olfactory receptor 51D1 [K04257]
* 110195136: olfactory receptor 52I1-like [K04257]
* 110195137: olfactory receptor 52I1-like [K04257]
* 110195138: olfactory receptor 52I1-like [K04257]
* 110195141: olfactory receptor 52I1-like [K04257]
* 110195142: olfactory receptor 52I1-like [K04257]
* 110195144: olfactory receptor 52I1-like [K04257]
* 110195145: olfactory receptor 52I1-like [K04257]
* 110195146: olfactory receptor 52I1-like [K04257]
* 110195156: olfactory receptor 52K1-like [K04257]
* 110195164: LOW QUALITY PROTEIN: olfactory receptor 51B6-like [K04257]
* 110195166: olfactory receptor 51B6-like [K04257]
* 110195170: olfactory receptor 52E2-like [K04257]
* 110195171: olfactory receptor 52E2-like [K04257]
* 110195174: olfactory receptor 51L1-like [K04257]
* 110195175: olfactory receptor 51G2-like isoform X1 [K04257]
* 110195177: olfactory receptor 52E2-like [K04257]
* 110195178: olfactory receptor 52E4-like [K04257]
* 110195179: putative olfactory receptor 52P1 [K04257]
* 110195180: olfactory receptor 51G2-like [K04257]
* 110195181: olfactory receptor 52K2-like [K04257]
* 110195184: olfactory receptor 51G2-like [K04257]
* 110195185: olfactory receptor 51G2-like [K04257]
* 110195186: olfactory receptor 52E1-like [K04257]
* 110195187: olfactory receptor 52E2-like [K04257]
* 110195191: olfactory receptor 52H1-like [K04257]
* 110195192: olfactory receptor 52E1-like [K04257]
* 110195194: LOW QUALITY PROTEIN: olfactory receptor 51E2-like [K04257]
* 110195197: LOW QUALITY PROTEIN: olfactory receptor 51I2-like [K04257]
* 110195198: olfactory receptor 51F2-like [K04257]
* 110195199: olfactory receptor 51F2-like [K04257]
* 110195200: olfactory receptor 51F2-like [K04257]
* 110195203: LOW QUALITY PROTEIN: olfactory receptor 51I2-like [K04257]
* 110195215: olfactory receptor 51F1-like [K04257]
* 110195217: LOW QUALITY PROTEIN: olfactory receptor 51I1-like [K04257]
* 110195218: olfactory receptor 51F1-like [K04257]
* 110195219: LOW QUALITY PROTEIN: olfactory receptor 51I2-like [K04257]
* 110195220: olfactory receptor 51B5-like [K04257]
* 110195221: olfactory receptor 51I2-like [K04257]
* 110195222: olfactory receptor 52D1-like [K04257]
* 110195223: olfactory receptor 51A4-like [K04257]
* 110195224: olfactory receptor 51A4-like [K04257]
* 110195233: LOW QUALITY PROTEIN: olfactory receptor 51A7-like [K04257]
* 110195234: olfactory receptor 52A5-like [K04257]
* 110195235: olfactory receptor 51A7-like [K04257]
* 110195236: olfactory receptor 51F2-like [K04257]
* 110195243: olfactory receptor 51A7-like [K04257]
* 110195244: olfactory receptor 51Q1-like [K04257]
* 110195245: olfactory receptor 51A7-like [K04257]
* 110195251: olfactory receptor 52R1-like [K04257]
* 110195254: olfactory receptor 52R1-like [K04257]
* 110195256: olfactory receptor 52K2-like [K04257]
* 110195257: olfactory receptor 52K2-like [K04257]
* 110195258: olfactory receptor 51Q1-like [K04257]
* 110195260: olfactory receptor 52E2-like [K04257]
* 110195261: LOW QUALITY PROTEIN: olfactory receptor 52Z1-like [K04257]
* 110195262: olfactory receptor 51V1-like [K04257]
* 110195263: olfactory receptor 51V1-like [K04257]
* 110195264: LOW QUALITY PROTEIN: olfactory receptor 52Z1-like [K04257]
* 110195266: olfactory receptor 52D1-like [K04257]
* 110195267: LOW QUALITY PROTEIN: olfactory receptor 52H1-like [K04257]
* 110195268: olfactory receptor 52H1-like isoform X1 [K04257]
* 110195269: LOW QUALITY PROTEIN: olfactory receptor 51G2-like [K04257]
* 110195270: LOW QUALITY PROTEIN: olfactory receptor 51E2-like [K04257]
* 110195503: olfactory receptor 4K3-like [K04257]
* OR1I1 (110196144): olfactory receptor 1I1 [K04257]
* 110196152: olfactory receptor 7A10-like [K04257]
* 110196153: olfactory receptor 7C1-like [K04257]
* 110196154: olfactory receptor 7C1-like [K04257]
* 110196155: olfactory receptor 7C1-like [K04257]
* 110196156: olfactory receptor 7C1-like [K04257]
* 110196165: olfactory receptor 10T2-like [K04257]
* 110196167: olfactory receptor 1361-like [K04257]
* 110196168: olfactory receptor 1361-like [K04257]
* 110196169: olfactory receptor 1361-like [K04257]
* 110196170: olfactory receptor 1G1-like [K04257]
* 110196171: olfactory receptor 1361-like [K04257]
* 110196193: olfactory receptor 4K14-like [K04257]
* 110196209: olfactory receptor 7D2-like [K04257]
* 110196225: LOW QUALITY PROTEIN: olfactory receptor 1361-like [K04257]
* 110196249: LOW QUALITY PROTEIN: olfactory receptor 10H1-like [K04257]
* 110196250: olfactory receptor 10H1-like [K04257]
* 110196255: olfactory receptor 10H1-like [K04257]
* 110196261: LOW QUALITY PROTEIN: olfactory receptor 1361-like [K04257]
* 110196513: olfactory receptor 13H1-like [K04257]
* 110196552: olfactory receptor 1019-like [K04257]
* 110196553: olfactory receptor 1019-like [K04257]
* 110196554: olfactory receptor 13H1-like [K04257]
* 110196555: olfactory receptor 13H1-like [K04257]
* 110196556: olfactory receptor 13H1-like [K04257]
* 110197488: LOW QUALITY PROTEIN: olfactory receptor 4K14-like [K04257]
* 110197841: olfactory receptor 10AC1-like [K04257]
* 110198226: LOW QUALITY PROTEIN: olfactory receptor 4K13-like [K04257]
* 110198878: olfactory receptor 4L1-like [K04257]
* 110199290: olfactory receptor 2H2-like [K04257]
* 110199464: olfactory receptor 9I1-like [K04257]
* 110199465: olfactory receptor 1052-like [K04257]
* 110199466: olfactory receptor 5F1-like [K04257]
* 110199467: putative olfactory receptor 5AK3 [K04257]
* 110199470: olfactory receptor 4P4-like [K04257]
* 110199471: olfactory receptor 1019 [K04257]
* 110199472: olfactory receptor 4P4-like [K04257]
* 110199473: olfactory receptor 5AS1-like [K04257]
* OR6Q1 (110199479): olfactory receptor 6Q1 [K04257]
* 110199480: olfactory receptor 1052-like [K04257]
* 110199485: olfactory receptor 1052-like [K04257]
* 110199487: olfactory receptor 4C6-like [K04257]
* 110199488: olfactory receptor 4C6-like [K04257]
* 110199489: olfactory receptor 4A15-like [K04257]
* 110199490: olfactory receptor 4C6-like [K04257]
* 110199492: olfactory receptor 4C12-like [K04257]
* 110199493: LOW QUALITY PROTEIN: olfactory receptor 4C12-like [K04257]
* 110199494: olfactory receptor 4C3-like [K04257]
* 110199495: LOW QUALITY PROTEIN: olfactory receptor 4C12-like [K04257]
* 110199496: olfactory receptor 4A47-like [K04257]
* OR8U3 (110199498): olfactory receptor 1038-like [K04257]
* 110199499: olfactory receptor 1038-like [K04257]
* 110199501: LOW QUALITY PROTEIN: olfactory receptor 5M3-like [K04257]
* 110199504: olfactory receptor 1030-like [K04257]
* 110199506: olfactory receptor 4C6-like [K04257]
* 110199515: olfactory receptor 4C6-like [K04257]
* 110199516: olfactory receptor 4C6-like [K04257]
* 110199517: LOW QUALITY PROTEIN: olfactory receptor 4C15-like [K04257]
* 110199519: olfactory receptor 4C15-like [K04257]
* 110199521: olfactory receptor 5B12-like [K04257]
* 110199522: LOW QUALITY PROTEIN: olfactory receptor 4C15-like [K04257]
* 110199523: olfactory receptor 4S2 [K04257]
* 110199524: LOW QUALITY PROTEIN: olfactory receptor 4P4-like [K04257]
* 110199526: olfactory receptor 4P4-like [K04257]
* 110199527: olfactory receptor 4P4-like [K04257]
* 110199530: LOW QUALITY PROTEIN: olfactory receptor 5D18-like [K04257]
* 110199531: olfactory receptor 5D13-like [K04257]
* 110199533: olfactory receptor 5D18-like [K04257]
* 110199534: olfactory receptor 5D18-like [K04257]
* 110199535: olfactory receptor 5D18-like [K04257]
* 110199536: LOW QUALITY PROTEIN: olfactory receptor 5D18-like [K04257]
* 110199537: olfactory receptor 5D14-like [K04257]
* 110199538: olfactory receptor 5D18-like [K04257]
* 110199539: LOW QUALITY PROTEIN: olfactory receptor 5D18-like [K04257]
* 110199540: olfactory receptor 5D18-like [K04257]
* 110199541: olfactory receptor 5L1-like [K04257]
* 110199543: olfactory receptor 5L1-like [K04257]
* 110199544: olfactory receptor 1020-like [K04257]
* 110199545: olfactory receptor 10AG1-like [K04257]
* 110199550: olfactory receptor 10AG1-like [K04257]
* 110199554: olfactory receptor 5F1-like [K04257]
* 110199555: LOW QUALITY PROTEIN: olfactory receptor 5F1-like [K04257]
* 110199556: olfactory receptor 5F1-like [K04257]
* 110199557: olfactory receptor 5F1-like [K04257]
* 110199558: olfactory receptor 5AS1-like [K04257]
* 110199559: LOW QUALITY PROTEIN: olfactory receptor 1052-like [K04257]
* 110199560: olfactory receptor 1094-like [K04257]
* 110199561: olfactory receptor 1094-like [K04257]
* 110199562: LOW QUALITY PROTEIN: olfactory receptor 8K3-like [K04257]
* 110199563: LOW QUALITY PROTEIN: olfactory receptor 8K3-like [K04257]
* 110199564: olfactory receptor 1094-like [K04257]
* 110199566: olfactory receptor 5M9 [K04257]
* 110199567: olfactory receptor 5AL1-like [K04257]
* 110199568: olfactory receptor 1044-like [K04257]
* 110199569: olfactory receptor 1044-like [K04257]
* 110199570: LOW QUALITY PROTEIN: olfactory receptor 5M8-like [K04257]
* 110199571: olfactory receptor 1030-like [K04257]
* 110199572: olfactory receptor 1020-like [K04257]
* 110199573: olfactory receptor 5M10-like [K04257]
* 110199575: olfactory receptor 2G3-like [K04257]
* 110199576: olfactory receptor 9G4-like [K04257]
* 110199577: LOW QUALITY PROTEIN: olfactory receptor 9G4-like [K04257]
* 110199579: olfactory receptor 1013-like [K04257]
* 110199580: olfactory receptor 1009-like [K04257]
* 110199581: olfactory receptor 1009-like [K04257]
* 110199583: putative olfactory receptor 5AK3 [K04257]
* 110199586: olfactory receptor 5AK2-like [K04257]
* 110199588: putative olfactory receptor 5AK3 [K04257]
* 110199592: olfactory receptor 5P3-like [K04257]
* 110199594: olfactory receptor 9Q1-like [K04257]
* 110199595: LOW QUALITY PROTEIN: olfactory receptor 1S1-like [K04257]
* 110199596: olfactory receptor 9Q1-like [K04257]
* 110199597: olfactory receptor 8K3-like [K04257]
* 110199598: olfactory receptor 8K1-like [K04257]
* 110199600: LOW QUALITY PROTEIN: olfactory receptor 8K3-like [K04257]
* 110199601: olfactory receptor 8K1-like [K04257]
* 110199602: olfactory receptor 8K3-like [K04257]
* 110199603: olfactory receptor 8K1-like isoform X1 [K04257]
* 110199604: olfactory receptor 8K1-like [K04257]
* 110199605: olfactory receptor 4A47-like [K04257]
* 110199611: olfactory receptor 4K3-like [K04257]
* 110199613: olfactory receptor 8K3-like [K04257]

Name of this pathway: Olfactory transduction - Phascolarctos cinereus (koala)
KEGG pathway pcw04740
Class: Organismal Systems > Sensory system
